Valine, leucine and isoleucine degradation in Prauserella rugosa NRRL B 2295
Subsystem of EMBL GEMs Prauserella rugosa NRRL B 2295, a genome-scale metabolic model of Prauserella rugosa NRRL B 2295. It holds 4 reactions and 3 genes.
The model file names no subsystems; reactions are grouped by the subsystem or pathway that their identifiers have in BiGG, VMH, KEGG or MetaCyc, so a group may be only a fragment of its pathway.

1. 3-hydroxyacyl-CoA dehydratase (3-hydroxyisobutyryl-CoA) (mitochondria) (ECOAH12), EC 4.2.1.17
   H2O + 2-Methylprop-2-enoyl-CoA -> (S)-3-Hydroxyisobutyryl-CoA  (cytosol)

2. 2 Methylprop 2 enoyl CoA  2 Methylbut 2 enoyl CoA (ECOAH9ir), EC 4.2.1.17
   H2O + Trans-2-Methylbut-2-enoyl-CoA <-> (S)-3-Hydroxy-2-methylbutyryl-CoA  (cytosol)
   Genes: WP_036876268.1

3. 3 hydroxyacyl CoA dehydrogenase  2 Methylacetoacetyl CoA (HACD9), EC 1.1.1.35
   Nicotinamide adenine dinucleotide + (S)-3-Hydroxy-2-methylbutyryl-CoA <-> H+ + Nicotinamide adenine dinucleotide - reduced + 2-Methyl-3-acetoacetyl-CoA  (cytosol)

4. 2-Methylacetyl-CoA thiolase (MACCOAT), EC 2.3.1.9
   Coenzyme A + 2-Methyl-3-acetoacetyl-CoA -> Acetyl-CoA + Propanoyl-CoA  (cytosol)
   Genes: WP_030531724.1 or WP_030533146.1

Genes: WP_036876268.1, WP_030531724.1, WP_030533146.1